# LOC105166211 targets

Organism: Sesamum indicum
Source: PlantRegMap
Method: promoter motif matches that lie in conserved elements or pass the FunTFBS conservation filter

Targets with a functional binding site (FunTFBS) (10):
LOC105156623, LOC105156899, LOC105161212, LOC105168275, LOC105168383, LOC105170228, LOC105170370, LOC105171233, LOC105178342, LOC105179995

Targets with a motif in a conserved element (47):
LOC105155867, LOC105156439, LOC105156929, LOC105157047, LOC105158419, LOC105159186, LOC105159653, LOC105159659, LOC105159724, LOC105159953, LOC105160550, LOC105160769, LOC105160846, LOC105161484, LOC105161564, LOC105161777, LOC105161920, LOC105162378, LOC105163160, LOC105163394, LOC105163395, LOC105163674, LOC105164213, LOC105166689, LOC105167826,
LOC105168158, LOC105168490, LOC105168644, LOC105170037, LOC105170510, LOC105171468, LOC105172468, LOC105173064, LOC105174130, LOC105174446, LOC105174481, LOC105175635, LOC105175728, LOC105175782, LOC105177893, LOC105178335, LOC105179274, rpl23, tRNA-His, TRNAG-UCC, TRNAN-GUU, TRNAY-GUA

Product: B3 domain-containing protein REM16-like
